Amino Acid Metabolism in Enterovibrio calviensis DSM 14347
Subsystem of EMBL GEMs Enterovibrio calviensis DSM 14347, a genome-scale metabolic model of Enterovibrio calviensis DSM 14347. It holds 4 reactions and 4 genes.
The model file names no subsystems; reactions are grouped by the subsystem or pathway that their identifiers have in BiGG, VMH, KEGG or MetaCyc, so a group may be only a fragment of its pathway.

- L-Alanine + H2O + Nicotinamide adenine dinucleotide → H+ + Nicotinamide adenine dinucleotide - reduced + Ammonium + Pyruvate in the cytosol. L-alanine dehydrogenase (EC 1.4.1.1), encoded by WP_028022778.1.
- L-Aspartate 4-semialdehyde + H+ + Nicotinamide adenine dinucleotide phosphate - reduced + Putrescine → H2O + Nicotinamide adenine dinucleotide phosphate + Carboxyspermidine in the cytosol. Carboxyspermidine dehydrogenase (EC 1.5.1.43), encoded by WP_028022700.1.
- H+ + Carboxyspermidine → CO2 + Spermidine in the cytosol. Carboxynorspermidine decarboxylase (EC 4.1.1.96), encoded by WP_028022699.1.
- N2-Acetyl-L-ornithine + L-Glutamate ⇌ N-Acetyl-L-glutamate + Ornithine in the cytosol. Ornithine transacetylase (EC 2.3.1.35), encoded by WP_028023297.1.

Genes: WP_028022778.1, WP_028022699.1, WP_028022700.1, WP_028023297.1